A KEGG organism pathway
Organism: Bradyrhizobium canariense (Prokaryotes > Bacteria > Alphaproteobacteria > Bradyrhizobium)
The steps and any description are KEGG's general ones. This genome's genes are matched to them by orthology.

Genes
- rpoB (BcanWSM471_23960): DNA-directed RNA polymerase subunit beta [K03043; EC 2.7.7.6]
- rpoC (BcanWSM471_23955): DNA-directed RNA polymerase subunit beta' [K03046; EC 2.7.7.6]
- BcanWSM471_23790: DNA-directed RNA polymerase subunit alpha [K03040; EC 2.7.7.6]
- rpoZ (BcanWSM471_22580): DNA-directed RNA polymerase subunit omega [K03060; EC 2.7.7.6]

The pathway described above: RNA polymerase - Bradyrhizobium canariense
KEGG pathway bcan03020
Class: Genetic Information Processing > Transcription
